16bestgem Saccharina japonica: D-galactose detoxification
Organism: Saccharina japonica
3 reactions and 55 genes.

reaction | equation | compartment | EC | gene rule | PMID
ATP:D-galactose 1-phosphotransferase | α-D-galactopyranose + ATP <=> H+ + α-D-galactose 1-phosphate + ADP | cytosol | - | (SJ17935 and SJ19552) or (SJ12485) or (SJ17935) or (SJ05850) or (SJ19552) or (SJ10296 and SJ00243 and SJ10299 and SJ10293 and SJ10300 and SJ05687 and SJ10298 and SJ10289 and SJ00683 and SJ00245 and SJ00679 and SJ10305 and SJ05685 and SJ20585 and SJ20584 and SJ10288 and SJ00241 and SJ10294 and SJ05684 and SJ00682 and SJ00244 and SJ10290 and SJ00242 and SJ10297 and SJ10291 and SJ10292) or (SJ20585 and SJ00682) or (SJ00245 and SJ20584) or (SJ05685) or (SJ13010) | -
UTP:alpha-D-hexose-1-phosphate uridylyltransferase | H+ + α-D-galactose 1-phosphate + UTP <=> UDP-α-D-galactose + diphosphate | cytosol | - | (SJ16454) or (SJ08662) or (SJ06954) or (SJ10502) or (SJ13252) or (SJ08662 and SJ06954) or (SJ17055 and SJ13894 and SJ12518 and SJ15453 and SJ22310 and SJ16253 and SJ21927 and SJ19987 and SJ21373 and SJ12185 and SJ03167 and SJ11770 and SJ18196 and SJ12534 and SJ18526 and SJ01384 and SJ11748) or (SJ05850) | -
UDPglucose 4-epimerase | UDP-α-D-glucose <=> UDP-α-D-galactose | cytosol | - | (SJ02713) or (SJ16452) | -

Genes: SJ17935, SJ19552, SJ12485, SJ05850, SJ10296, SJ00243, SJ10299, SJ10293, SJ10300, SJ05687, SJ10298, SJ10289, SJ00683, SJ00245, SJ00679, SJ10305, SJ05685, SJ20585, SJ20584, SJ10288, SJ00241, SJ10294, SJ05684, SJ00682, SJ00244, SJ10290, SJ00242, SJ10297, SJ10291, SJ10292, SJ13010, SJ02713, SJ16452, SJ16454, SJ08662, SJ06954, SJ10502, SJ13252, SJ17055, SJ13894, SJ12518, SJ15453, SJ22310, SJ16253, SJ21927, SJ19987, SJ21373, SJ12185, SJ03167, SJ11770, SJ18196, SJ12534, SJ18526, SJ01384, SJ11748